EMBL GEMs Proteiniclasticum ruminis DSM 24773: genome-scale metabolic model of Proteiniclasticum ruminis DSM 24773
Built automatically with CarveMe from the RefSeq genome (Machado et al. 2018, PMID 30192979).

The model has 1393 reactions, 1009 metabolites and 624 genes. Metabolites by compartment: cytosol 694, extracellular space 166, periplasm 149.
The model file names no subsystems; reactions are grouped by the subsystem or pathway that their identifiers have in BiGG, VMH, KEGG or MetaCyc, so a group may be only a fragment of its pathway.

Subsystems (reactions, genes):
- Exchange and demand reactions: 164, 0
- Glycerophospholipid metabolism: 112, 19
- Cell Envelope Biosynthesis: 111, 36
- Transport, Inner Membrane: 100, 50
- Alternate Carbon Metabolism: 95, 87
- Nucleotide Salvage Pathway: 88, 53
- Transport: 83, 85
- Cofactor and Prosthetic Group Biosynthesis: 78, 56
- Transport, Outer Membrane Porin: 66, 2
- Membrane Lipid Metabolism: 39, 12
- Transport, extracellular: 30, 15
- Inorganic Ion Transport and Metabolism: 24, 10
- Glycolysis / Gluconeogenesis: 22, 35
- Purine and Pyrimidine Biosynthesis: 20, 21
- Arginine and proline metabolism: 19, 15
- Tyrosine, Tryptophan, and Phenylalanine Metabolism: 15, 21
- Threonine and Lysine Metabolism: 14, 19
- Pentose phosphate pathway: 13, 16
- Reactions with no subsystem: 12, 9
- Carbohydrates and related molecules: 12, 6
- Cysteine Metabolism: 11, 11
- Transport, Outer Membrane: 10, 2
- Pyruvate metabolism: 10, 14
- Methionine Metabolism: 10, 10
- Oxidative Phosphorylation: 10, 9
- Glycine and Serine Metabolism: 9, 11
- Folate Metabolism: 9, 10
- PHAs Metabolism: 8, 1
- Citric Acid Cycle: 8, 14
- Valine, leucine, and isoleucine metabolism: 7, 3
- Energy Metabolism: 7, 8
- Aromatic Compounds Degradation, B Ketoadipate pathway: 6, 1
- Galactose metabolism: 6, 4
- Alanine and Aspartate Metabolism: 6, 6
- Amino acids and related molecules: 6, 3
- 4 hydroxyphenylacetate catabolism: 5, 1
- Starch and sucrose metabolism: 5, 5
- Anaplerotic Reactions: 5, 4
- NAD Metabolism: 5, 4
- Lipids: 4, 2
- Methylglyoxal Metabolism: 4, 6
- Aromatic Compound degradation: 4, 0
- Nitrogen metabolism: 4, 2
- Pyrimidine metabolism: 4, 4
- Fatty Acid Metabolism: 4, 0
- Valine, leucine and isoleucine degradation: 4, 1
- Glutamate metabolism: 4, 3
- Aromatic Acid Breakdown: 3, 2
- Fatty Acid Degradation: 3, 3
- Lysine biosynthesis: 3, 2
- TCA cycle: 3, 2
- ATP-driven transport: 3, 8
- Butanoate metabolism: 3, 3
- Fatty acid activation: 3, 1
- Histidine metabolism: 3, 3
- Glycine, serine, alanine, and threonine metabolism: 3, 2
- Central Metabolism: 3, 4
- Tyrosine metabolism: 2, 1
- Nucleotide Metabolism: 2, 2
- Glycerolipid metabolism: 2, 4
- 1 2 Propanediol Catabolism: 2, 1
- Purine metabolism: 2, 2
- Fructose and mannose metabolism: 2, 2
- Phosphate and sulfur: 2, 0
- Glucan Metabolism: 2, 1
- Glyoxylate Metabolism: 2, 1
- Glyoxylate and dicarboxylate metabolism: 2, 1
- Sulfur metabolism: 2, 0
- Biomass and maintenance functions: 2, 4
- Amino Acid Metabolism: 2, 1
- Respiration: 2, 2
- Pentose and glucuronate interconversions: 2, 0
- Xylan Metabolism: 2, 1
- Benzoate degradation: 1, 1
- Aminosugars metabolism: 1, 0
- Pyruvate Met: 1, 1
- Nucleotides and nucleic acids: 1, 1
- Nucleotides: 1, 1
- IMP Biosynthesis: 1, 1
- Stickland Reaction: 1, 0
- Urea cycle/amino group metabolism: 1, 1
- Cellulose Metabolism: 1, 1
- Membrane bioenergetics: 1, 1
- Glycolysis: 1, 0
- Putative Transporters: 1, 0
- Glycine, serine and threonine metabolism: 1, 4
- One carbon pool by folate: 1, 1
- Glutathione metabolism: 1, 2
- Nitrite metabolism: 1, 2
- Terpenoid backbone biosynthesis: 1, 0
- Citrate cycle (TCA cycle): 1, 1
- ICIT transport: 1, 0
- Channel-type facilitator: 1, 4
- Murein Recycling: 1, 1
- Laminarine Metabolism: 1, 1
- Vitamins and Cofactor Biosynthesis: 1, 1
- Inositol Metabolism: 1, 1
- Propanoate metabolism: 1, 1
- Wood Ljungadhl Pathway: 1, 0
- Nicotinate and nicotinamide metabolism: 1, 1
- Nitrate Reduction Pathway: 1, 0
- Folate biosynthesis: 1, 0
- Starch metabolism: 1, 1
- Vitamin B6 metabolism: 1, 1
- Raffinose Metabolism: 1, 2
- Alternate Carbon source: 1, 1
- SUCC transport: 1, 1
- Cofactor and Prosthetic Group Metabolism: 1, 2
- Nucleotide interconversion: 1, 0
- Tryptophan metabolism: 1, 2
- Aminosugar metabolism: 1, 1
- Aromatic Compounds Degradation, Toluene Pathway: 1, 0

Biomass reaction Biomass reaction: 0.000215957 10-Formyltetrahydrofolate + 0.497466 L-Alanine + 0.000215957 S-Adenosyl-L-methionine + 0.286451 L-Arginine + 0.233442 L-Asparagine + 0.233442 L-Aspartate + 52.4155 ATP + 0.00504062 Calcium + 0.00504062 Chloride + 0.000557809 Coenzyme A + 9.68419e-05 Co2+ + 0.129292 CTP + 0.000686609 Cu2+ + 0.0886878 L-Cysteine + 0.0253397 DATP + 0.0261638 DCTP + 0.0261638 DGTP + 0.0253397 DTTP + 0.000215957 Flavin adenine dinucleotide oxidized + 0.00650293 Fe2+ + 0.00756142 Fe3+ + 0.254849 L-Glutamine + 0.254849 L-Glutamate + 0.59329 Glycine + 0.208303 GTP + 47.0666 H2O + 0.0917461 L-Histidine + 0.281354 L-Isoleucine + 0.189029 Potassium + 0.436303 L-Leucine + 0.332324 L-Lysine + 0.148832 L-Methionine + 0.00840103 Magnesium + 0.000215957 5,10-Methylenetetrahydrofolate + 0.000669178 Mn2+ + 9.68419e-05 Menaquinol 8 + 0.00177318 Nicotinamide adenine dinucleotide + 0.000432883 Nicotinamide adenine dinucleotide phosphate + 0.179414 L-Phenylalanine + 0.214074 L-Proline + 0.000215957 Pyridoxal 5'-phosphate + 0.000215957 Riboflavin + 0.208977 L-Serine + 0.004201 Sulfate + 0.000215957 5,6,7,8-Tetrahydrofolate + 0.000215957 Thiamine diphosphate + 0.245675 L-Threonine + 0.0550478 L-Tryptophan + 0.133541 L-Tyrosine + 0.0968419 Undecaprenyl-diphospho-N-acetylmuramoyl-(N-acetylglucosamine)-L-ala-D-glu-meso-2,6-diaminopimeloyl-D-ala-D-ala + 0.139553 UTP + 0.409798 L-Valine + 0.000330231 Zinc => 52.2462 ADP + 52.2462 H+ + 52.242 Phosphate + 0.749462 Diphosphate